# Nutrient uptake > nitrogen assimilation > ammonium assimilation > glutamate synthase activities

Organism: Brassica napus
Source: MapMan bin assignment (PLAZA 5.0)

Nutrient uptake > nitrogen assimilation > ammonium assimilation > glutamate synthase activities > Fd-dependent glutamate synthase (Fd-GOGAT) (6):
- A03p23150
- A10p32000
- C04p68830
- A04p31400
- C09p72720
- C03p27570

Nutrient uptake > nitrogen assimilation > ammonium assimilation > glutamate synthase activities > NADH-dependent glutamate synthase (NADH-GOGAT) (2):
A03p15140, C03p17640

Identifier: 25.1.4.2
Parent bin: Nutrient uptake > nitrogen assimilation > ammonium assimilation
Child terms with annotated genes: Nutrient uptake > nitrogen assimilation > ammonium assimilation > glutamate synthase activities > Fd-dependent glutamate synthase (Fd-GOGAT) (6); Nutrient uptake > nitrogen assimilation > ammonium assimilation > glutamate synthase activities > NADH-dependent glutamate synthase (NADH-GOGAT) (2)
